# Glycerolipid metabolism - Arthrobacter polaris
KEGG pathway apoa00561
Organism: Arthrobacter polaris (Prokaryotes > Bacteria > Actinomycetota > Arthrobacter)
Genes are placed on KEGG's reference pathway by orthology. The organism may not use every step.
Only part of this genome's gene assignments is listed here.
Class: Metabolism > Lipid metabolism

Reactions:
  1-Acyl-sn-glycerol 3-phosphate => Phosphatidate. Phosphatidate + CoA <=> 1-Acyl-sn-glycerol 3-phosphate + Acyl-CoA (R02241, EC 2.3.1.51). Catalysed by 1-acyl-sn-glycerol-3-phosphate acyltransferase: J0916_04360, J0916_04485, J0916_06985.
  sn-Glycerol 3-phosphate => Glycerol. sn-Glycerol 3-phosphate + H2O <=> Glycerol + Orthophosphate (R00841, EC 3.1.3.21). Catalysed by glycerol-1-phosphatase: J0916_04225.
  Glycerol => sn-Glycerol 3-phosphate. ATP + Glycerol <=> ADP + sn-Glycerol 3-phosphate (R00847, EC 2.7.1.30). Catalysed by glycerol kinase: glpK (J0916_07465).
  1,2-Diacyl-sn-glycerol => Phosphatidate. ATP + 1,2-Diacyl-sn-glycerol <=> ADP + Phosphatidate (R02240, EC 2.7.1.107). Catalysed by diacylglycerol kinase (ATP): J0916_10325.
  Digalactosyl-diacylglycerol => 1,2-Diacyl-3-beta-D-galactosyl-sn-glycerol. Digalactosyl-diacylglycerol + H2O <=> 1,2-Diacyl-3-beta-D-galactosyl-sn-glycerol + D-Galactose (R04470, EC 3.2.1.22). Catalysed by alpha-galactosidase: J0916_04925, J0916_08855, J0916_13055.
  Glycerone => Glycerone phosphate. Phosphoenolpyruvate + Glycerone <=> Pyruvate + Glycerone phosphate (R01012, EC 2.7.1.121). Catalysed by phosphoenolpyruvate---glycerone phosphotransferase subunit DhaK: dhaK (J0916_14125); phosphoenolpyruvate---glycerone phosphotransferase subunit DhaL: dhaL (J0916_14120); phosphoenolpyruvate---glycerone phosphotransferase subunit DhaM: dhaM (J0916_14115).
  D-Glyceraldehyde <=> D-Glycerate. D-Glyceraldehyde + NAD+ + H2O <=> D-Glycerate + NADH + H+ (R01752, EC 1.2.1.3). Catalysed by aldehyde dehydrogenase (NAD+): J0916_01090, J0916_07875, J0916_16665.
  D-Glycerate => 2-Phospho-D-glycerate. D-Glycerate + ATP <=> 2-Phospho-D-glycerate + ADP (R08572, EC 2.7.1.165). Catalysed by glycerate 2-kinase: J0916_14305.
